Cell wall organisation > hemicellulose
Carica papaya, MapMan bin assignment (PLAZA 5.0)

Identifier: 21.2
Parent bin: Cell wall organisation
Child terms with annotated genes: Cell wall organisation > hemicellulose > xyloglucan (20); Cell wall organisation > hemicellulose > xylan (32); Cell wall organisation > hemicellulose > heteromannan (16); Cell wall organisation > hemicellulose > arabinogalactan (12)

Cell wall organisation > hemicellulose > xyloglucan (20):
Cpa.g.c35870, Cpa.g.sc1.14, Cpa.g.sc1.180, Cpa.g.sc1.58, Cpa.g.sc102.19, Cpa.g.sc103.100, Cpa.g.sc106.113, Cpa.g.sc13.296, Cpa.g.sc160.31, Cpa.g.sc178.24, Cpa.g.sc286.3, Cpa.g.sc3.255, Cpa.g.sc33.40, Cpa.g.sc33.41, Cpa.g.sc341.1, Cpa.g.sc57.37, Cpa.g.sc64.86, Cpa.g.sc74.20, Cpa.g.sc8.105, Cpa.g.sc9.211

Cell wall organisation > hemicellulose > xylan (32):
Cpa.g.c46053, Cpa.g.sc1.13, Cpa.g.sc1.221, Cpa.g.sc11.96, Cpa.g.sc113.22, Cpa.g.sc13.182, Cpa.g.sc131.63, Cpa.g.sc14.73, Cpa.g.sc151.46, Cpa.g.sc16.63, Cpa.g.sc160.18, Cpa.g.sc160.19, Cpa.g.sc17.103, Cpa.g.sc19.125, Cpa.g.sc19.162, Cpa.g.sc19.164, Cpa.g.sc19.165, Cpa.g.sc21.55, Cpa.g.sc286.11, Cpa.g.sc366.2, Cpa.g.sc37.85, Cpa.g.sc38.66, Cpa.g.sc42.120, Cpa.g.sc48.45, Cpa.g.sc49.12,
Cpa.g.sc49.61, Cpa.g.sc5.227, Cpa.g.sc5.228, Cpa.g.sc5.324, Cpa.g.sc55.103, Cpa.g.sc7.258, Cpa.g.sc808.2

Cell wall organisation > hemicellulose > heteromannan (16):
Cpa.g.c29045.2 Cpa.g.c36817 Cpa.g.c43728 Cpa.g.sc1145.1 Cpa.g.sc151.45 Cpa.g.sc21.96 Cpa.g.sc3.299 Cpa.g.sc34.173 Cpa.g.sc426.3 Cpa.g.sc47.50 Cpa.g.sc5.88 Cpa.g.sc57.52 Cpa.g.sc6.1 Cpa.g.sc6.153 Cpa.g.sc720.2 Cpa.g.sc86.73

Cell wall organisation > hemicellulose > arabinogalactan (12):
Cpa.g.c30133, Cpa.g.sc12.295, Cpa.g.sc14.55, Cpa.g.sc152.19, Cpa.g.sc32.97, Cpa.g.sc33.19, Cpa.g.sc37.101, Cpa.g.sc6.15, Cpa.g.sc6.16, Cpa.g.sc828.1, Cpa.g.sc87.79, Cpa.g.sc97.96
